Riboflavin metabolism - Intestinibaculum porci
KEGG pathway ebm00740
Organism: Intestinibaculum porci (Prokaryotes > Bacteria > other Bacillota > Intestinibaculum)
Projected from a reference pathway through KEGG orthologs, so not all of it need apply to this organism.
Only part of this genome's gene assignments is listed here.
Class: Metabolism > Metabolism of cofactors and vitamins

Reactions:
- 5-Amino-6-(5'-phospho-D-ribitylamino)uracil => 5-Amino-6-(1-D-ribitylamino)uracil. 5-Amino-6-(5'-phospho-D-ribitylamino)uracil + H2O <=> 5-Amino-6-(1-D-ribitylamino)uracil + Orthophosphate (R07280, EC 3.1.3.104). Catalysed by FMN hydrolase / 5-amino-6-(5-phospho-D-ribitylamino)uracil phosphatase: SG0102_09960.
- Riboflavin => FMN. ATP + Riboflavin <=> ADP + FMN (R00549, EC 2.7.1.26). Catalysed by riboflavin kinase / FMN adenylyltransferase: ribC (SG0102_19280).
- FMN => FAD. ATP + FMN <=> Diphosphate + FAD (R00161, EC 2.7.7.2). Catalysed by riboflavin kinase / FMN adenylyltransferase: ribC.
- 2,5-Diamino-6-(5-phospho-D-ribosylamino)pyrimidin-4(3H)-one => 2,5-Diamino-6-(5-phospho-D-ribitylamino)pyrimidin-4(3H)-one. 2,5-Diamino-6-(5-phospho-D-ribosylamino)pyrimidin-4(3H)-one + NADH + H+ <=> 2,5-Diamino-6-(5-phospho-D-ribitylamino)pyrimidin-4(3H)-one + NAD+ (R09375, EC 1.1.1.302). Catalysed by 2,5-diamino-6-(ribosylamino)-4(3H)-pyrimidinone 5'-phosphate reductase: SG0102_14100.
- 2,5-Diamino-6-(5-phospho-D-ribosylamino)pyrimidin-4(3H)-one => 2,5-Diamino-6-(5-phospho-D-ribitylamino)pyrimidin-4(3H)-one. 2,5-Diamino-6-(5-phospho-D-ribosylamino)pyrimidin-4(3H)-one + NADPH + H+ <=> 2,5-Diamino-6-(5-phospho-D-ribitylamino)pyrimidin-4(3H)-one + NADP+ (R09376, EC 1.1.1.302). Catalysed by 2,5-diamino-6-(ribosylamino)-4(3H)-pyrimidinone 5'-phosphate reductase: SG0102_14100.
- FMN => Riboflavin. FMN + H2O <=> Riboflavin + Orthophosphate (R00548, EC 3.1.3.102). Catalysed by FMN hydrolase / 5-amino-6-(5-phospho-D-ribitylamino)uracil phosphatase: SG0102_09960.
- FMN => Reduced FMN. Reduced FMN + NAD+ <=> FMN + NADH + H+ (R05705, EC 1.5.1.39). Catalysed by FMN reductase [NAD(P)H]: SG0102_24590.
- FMN => Reduced FMN. Reduced FMN + NADP+ <=> FMN + NADPH + H+ (R05706, EC 1.5.1.39). Catalysed by FMN reductase [NAD(P)H]: SG0102_24590.
- Dimethylallyl diphosphate => Dimethylallyl phosphate. Dimethylallyl diphosphate + H2O <=> Dimethylallyl phosphate + Orthophosphate (R12896, EC 3.6.1.-). Catalysed by ADP-ribose diphosphatase: nudF (SG0102_09080).
- Prenol => Dimethylallyl phosphate. Prenol + ATP <=> Dimethylallyl phosphate + ADP (R12897, EC 2.7.1.-). Catalysed by hydroxyethylthiazole kinase: thiM (SG0102_27960).
